L-arginine biosynthesis in Caldicellulosiruptor obsidiansis OB47

Class: Amino-acid biosynthesis. Proteins placed by automatic annotation (unreviewed entries).

Sub-pathway: N(2)-acetyl-L-ornithine from L-glutamate
Step 2 of 4: acetylglutamate kinase (EC 2.7.2.8). Genes: argB (COB47_1447, D9TL55)
  N-acetyl-L-glutamate + ATP = N-acetyl-L-glutamyl 5-phosphate + ADP [RHEA:14629]
Step 3 of 4: N-acetyl-gamma-glutamyl-phosphate reductase (EC 1.2.1.38). Genes: argC (COB47_1446, D9TL54)
  N-acetyl-L-glutamate 5-semialdehyde + phosphate + NADP(+) = N-acetyl-L-glutamyl 5-phosphate + NADPH + H(+) [RHEA:21588]
Step 4 of 4: acetylornithine transaminase (EC 2.6.1.11). Genes: argD (COB47_1649, D9TFG2)
  N(2)-acetyl-L-ornithine + 2-oxoglutarate = N-acetyl-L-glutamate 5-semialdehyde + L-glutamate [RHEA:18049]

Sub-pathway: carbamoyl phosphate from bicarbonate
Step 1 of 1: carbamoyl-phosphate synthase (glutamine-hydrolyzing) (EC 6.3.5.5). Genes: carA (COB47_1014, D9TJY3)
  hydrogencarbonate + L-glutamine + 2 ATP + H2O = carbamoyl phosphate + L-glutamate + 2 ADP + phosphate + 2 H(+) [RHEA:18633]
  L-glutamine + H2O = L-glutamate + NH4(+) [RHEA:15889]
Step 1 of 1: carbamoyl-phosphate synthase (glutamine-hydrolyzing) (EC 6.3.5.5); carbamoyl-phosphate synthase (ammonia) (EC 6.3.4.16). Genes: carB (COB47_1013, D9TJY2), carB (COB47_1175, D9TKE0)
  hydrogencarbonate + L-glutamine + 2 ATP + H2O = carbamoyl phosphate + L-glutamate + 2 ADP + phosphate + 2 H(+) [RHEA:18633]
  hydrogencarbonate + NH4(+) + 2 ATP = carbamoyl phosphate + 2 ADP + phosphate + 2 H(+) [RHEA:18029]

Sub-pathway: L-arginine from L-ornithine and carbamoyl phosphate
Step 2 of 3: argininosuccinate synthase (EC 6.3.4.5). Genes: argG (COB47_1307, D9TKR7)
  L-citrulline + L-aspartate + ATP = 2-(N(omega)-L-arginino)succinate + AMP + diphosphate + H(+) [RHEA:10932]
Step 3 of 3: argininosuccinate lyase (EC 4.3.2.1). Genes: argH (COB47_1308, D9TKR8)
  2-(N(omega)-L-arginino)succinate = fumarate + L-arginine [RHEA:24020]

Not placed at a step:
Other members. Genes: argR (COB47_1223, D9TKI3)
